MapMan bin: Carbohydrate metabolism > galactose metabolism
Species: Lactuca sativa
Database: MapMan bin assignment (PLAZA 5.0)
Identifier: 3.7
Parent bin: Carbohydrate metabolism
Child terms with annotated genes: Carbohydrate metabolism > galactose metabolism > D-galactokinase (1)

Carbohydrate metabolism > galactose metabolism > D-galactokinase (1):
Lsat_1_v5_gn_6_116000
